Pathway: Lysine degradation - Chroococcidiopsis thermalis
KEGG pathway cthe00310
Organism: Chroococcidiopsis thermalis (Prokaryotes > Bacteria > Cyanobacteriota > Chroococcidiopsis)
Derived from the reference map by orthology, which does not show that the pathway is active here.
Class: Metabolism > Amino acid metabolism

Reactions
* 5-Oxopentanoate <=> Glutarate. 5-Oxopentanoate + NAD+ + H2O <=> Glutarate + NADH + H+ (R02401, EC 1.2.1.20). Catalysed by succinate-semialdehyde dehydrogenase / glutarate-semialdehyde dehydrogenase: Chro_1899.
* (S)-2-Hydroxyglutarate => 2-Oxoglutarate. (S)-2-Hydroxyglutarate + Quinone <=> 2-Oxoglutarate + Hydroquinone (R12217, EC 1.1.5.13). Catalysed by (S)-2-hydroxyglutarate dehydrogenase: Chro_0221.
* Enzyme N6-(dihydrolipoyl)lysine => Enzyme N6-(lipoyl)lysine. Enzyme N6-(dihydrolipoyl)lysine + NAD+ <=> Enzyme N6-(lipoyl)lysine + NADH + H+ (R07618, EC 1.8.1.4). Catalysed by dihydrolipoyl dehydrogenase: Chro_2880.
* 4-Trimethylammoniobutanal => 4-Trimethylammoniobutanoate. 4-Trimethylammoniobutanal + NAD+ + H2O <=> 4-Trimethylammoniobutanoate + NADH + H+ (R03283, EC 1.2.1.3). Catalysed by aldehyde dehydrogenase (NAD+): Chro_5499.

Compounds on the reference map, across all species
Acetyl-CoA; 2-Oxoglutarate; Glycine; Succinate; L-Lysine; Thiamin diphosphate; Butanoyl-CoA; Acetoacetate; 2-Oxoadipate; Acetoacetyl-CoA; L-Pipecolate; 5-Aminopentanoate; N6-(L-1,3-Dicarboxypropyl)-L-lysine; (S)-2,3,4,5-Tetrahydropyridine-2-carboxylate; Carnitine; Glutarate; Glutaryl-CoA; D-Lysine; Crotonoyl-CoA; L-2-Aminoadipate; 5-Aminopentanamide; (R)-2-Hydroxyglutarate; (3S)-3,6-Diaminohexanoate; (S)-3-Hydroxybutanoyl-CoA; 4-Trimethylammoniobutanal; 4-Trimethylammoniobutanoate; (3S,5S)-3,5-Diaminohexanoate; Procollagen 5-hydroxy-L-lysine; (3S)-3-Hydroxy-N6,N6,N6-trimethyl-L-lysine; Cadaverine; Protein lysine; N6-Acetyl-L-lysine; 5-Acetamidopentanoate; (S)-2-Hydroxyglutarate; 6-Amino-2-oxohexanoate; 5-Oxopentanoate; 5-Phosphooxy-L-lysine; (S)-5-Amino-3-oxohexanoic acid; N6,N6,N6-Trimethyl-L-lysine; D-Lysopine; L-2-Aminoadipate 6-semialdehyde; Delta1-Piperideine-2-carboxylate; 5-(D-Galactosyloxy)-L-lysine-procollagen; (2R,5S)-2,5-Diaminohexanoate; L-3-Aminobutyryl-CoA; Protein N6-methyl-L-lysine; Protein N6,N6-dimethyl-L-lysine; Protein N6,N6,N6-trimethyl-L-lysine; 6-Acetamido-2-oxohexanoate; 2-Amino-5-oxohexanoate; [Dihydrolipoyllysine-residue succinyltransferase] S-glutaryldihydrolipoyllysine; 5-Aminopentanal; Enzyme N6-(lipoyl)lysine; Enzyme N6-(dihydrolipoyl)lysine; L-Hydroxylysine; 4-Carboxy-1-hydroxybutyryl-ThPP

Related pathways
* Citrate cycle (TCA cycle); Lysine biosynthesis; Biotin metabolism
